A KEGG organism pathway
Organism: Thermomonas carbonis (Prokaryotes > Bacteria > other Gammaproteobacteria > Thermomonas)
Genes are placed on KEGG's reference pathway by orthology. The organism may not use every step.

Reaction sequence 1:
1) UDP-glucose => UDP-glucuronate. UDP-glucose + H2O + 2 NAD+ <=> UDP-glucuronate + 2 NADH + 2 H+ (R00286, EC 1.1.1.22). Catalysed by UDPglucose 6-dehydrogenase: H9L16_12650.
2) UDP-glucuronate <=> UDP-D-galacturonate (R01385, EC 5.1.3.6). Catalysed by UDP-glucuronate 4-epimerase: H9L16_11425.

Further reactions:
- L-Arabinono-1,4-lactone <=> L-Arabinonate. L-Arabinono-1,4-lactone + H2O <=> L-Arabinonate (R02526, EC 3.1.1.15). Catalysed by L-arabinonolactonase: H9L16_13130.

Name of this pathway: Ascorbate and aldarate metabolism - Thermomonas carbonis
KEGG pathway tcn00053
Class: Metabolism > Carbohydrate metabolism

Modules complete in this genome:
- UDP-GlcA/GalA biosynthesis, UDP-Glc => UDP-GlcA => UDP-GalA (M00999)
